EMBL GEMs Dinoroseobacter shibae DFL 12 DSM 16493: ATP-driven transport
Organism: Dinoroseobacter shibae DFL 12 DSM 16493
3 reactions and 4 genes.
The model file names no subsystems; reactions are grouped by the subsystem or pathway that their identifiers have in BiGG, VMH, KEGG or MetaCyc, so a group may be only a fragment of its pathway.

1. L-arginine transport via ABC system (ARGabc), EC 3.6.3.21
   ATP [cytosol] + H2O [cytosol] + L-Arginine [extracellular space] -> ADP [cytosol] + L-Arginine [cytosol] + H+ [cytosol] + Phosphate [cytosol]
   Genes: WP_012178888.1 and WP_012178889.1 and WP_012178890.1 and WP_012178891.1

2. L-asparagine transport via ABC system (ASNabc)
   ATP [cytosol] + H2O [cytosol] + L-Asparagine [extracellular space] -> ADP [cytosol] + L-Asparagine [cytosol] + H+ [cytosol] + Phosphate [cytosol]

3. L-lysine transport via ABC system (LYSabc), EC 3.6.3.21
   ATP [cytosol] + H2O [cytosol] + L-Lysine [extracellular space] -> ADP [cytosol] + H+ [cytosol] + L-Lysine [cytosol] + Phosphate [cytosol]
   Genes: WP_012178888.1 and WP_012178889.1 and WP_012178890.1 and WP_012178891.1